L-arginine biosynthesis in Tetzosporium hominis

Class: Amino-acid biosynthesis. Proteins placed by automatic annotation (unreviewed entries).

Sub-pathway: N(2)-acetyl-L-ornithine from L-glutamate
Step 1 of 4: amino-acid N-acetyltransferase (EC 2.3.1.1); glutamate N-acetyltransferase (EC 2.3.1.35). Genes: argJ (CF394_11045, A0A264W2F9)
  L-glutamate + acetyl-CoA = N-acetyl-L-glutamate + CoA + H(+) [RHEA:24292]
  N(2)-acetyl-L-ornithine + L-glutamate = N-acetyl-L-glutamate + L-ornithine [RHEA:15349]
Step 2 of 4: acetylglutamate kinase (EC 2.7.2.8). Genes: argB (CF394_11050, A0A264W3Y3)
  N-acetyl-L-glutamate + ATP = N-acetyl-L-glutamyl 5-phosphate + ADP [RHEA:14629]
Step 3 of 4: N-acetyl-gamma-glutamyl-phosphate reductase (EC 1.2.1.38). Genes: argC (CF394_11040, A0A264W2B4)
  N-acetyl-L-glutamate 5-semialdehyde + phosphate + NADP(+) = N-acetyl-L-glutamyl 5-phosphate + NADPH + H(+) [RHEA:21588]
Step 4 of 4: acetylornithine transaminase (EC 2.6.1.11). Genes: argD (CF394_11055, A0A264W2A9)
  N(2)-acetyl-L-ornithine + 2-oxoglutarate = N-acetyl-L-glutamate 5-semialdehyde + L-glutamate [RHEA:18049]

Sub-pathway: carbamoyl phosphate from bicarbonate
Step 1 of 1: carbamoyl-phosphate synthase (glutamine-hydrolyzing) (EC 6.3.5.5). Genes: carA (CF394_02065, A0A264W6L3)
  hydrogencarbonate + L-glutamine + 2 ATP + H2O = carbamoyl phosphate + L-glutamate + 2 ADP + phosphate + 2 H(+) [RHEA:18633]
  L-glutamine + H2O = L-glutamate + NH4(+) [RHEA:15889]
Step 1 of 1: carbamoyl-phosphate synthase (glutamine-hydrolyzing) (EC 6.3.5.5); carbamoyl-phosphate synthase (ammonia) (EC 6.3.4.16). Genes: carB (CF394_02070, A0A264W860)
  hydrogencarbonate + L-glutamine + 2 ATP + H2O = carbamoyl phosphate + L-glutamate + 2 ADP + phosphate + 2 H(+) [RHEA:18633]
  hydrogencarbonate + NH4(+) + 2 ATP = carbamoyl phosphate + 2 ADP + phosphate + 2 H(+) [RHEA:18029]

Sub-pathway: L-arginine from L-ornithine and carbamoyl phosphate
Step 2 of 3: argininosuccinate synthase (EC 6.3.4.5). Genes: argG (CF394_04315, A0A264W5R1)
  L-citrulline + L-aspartate + ATP = 2-(N(omega)-L-arginino)succinate + AMP + diphosphate + H(+) [RHEA:10932]
Step 3 of 3: argininosuccinate lyase (EC 4.3.2.1). Genes: argH (CF394_04310, A0A264W599)
  2-(N(omega)-L-arginino)succinate = fumarate + L-arginine [RHEA:24020]

Not placed at a step:
Other members. Genes: argR (CF394_04460, A0A264W6Z4)
